Polyketide sugar unit biosynthesis - Planococcus halotolerans
KEGG pathway play00523
Organism: Planococcus halotolerans (Prokaryotes > Bacteria > Bacilli > Planococcus)
Projected from a reference pathway through KEGG orthologs, so not all of it need apply to this organism.
Only part of this genome's gene assignments is listed here.
Class: Metabolism > Metabolism of terpenoids and polyketides

dTDP-L-Rha biosynthesis, Glc-1P => dTDP-L-Rha (module M00793, complete in this genome)
1) D-Glucose 1-phosphate => dTDP-glucose. dTTP + D-Glucose 1-phosphate <=> Diphosphate + dTDP-glucose (R02328, EC 2.7.7.24). Catalysed by glucose-1-phosphate thymidylyltransferase: rfbA (DNR44_008010).
2) dTDP-glucose => dTDP-4-oxo-6-deoxy-D-glucose. dTDP-glucose <=> dTDP-4-oxo-6-deoxy-D-glucose + H2O (R06513, EC 4.2.1.46). Catalysed by dTDP-glucose 4,6-dehydratase: rfbB (DNR44_008025).
3) dTDP-4-oxo-6-deoxy-D-glucose <=> dTDP-4-dehydro-beta-L-rhamnose (R06514, EC 5.1.3.13). Catalysed by dTDP-4-dehydrorhamnose 3,5-epimerase: rfbC (DNR44_008015).
4) dTDP-4-dehydro-beta-L-rhamnose => dTDP-L-rhamnose. dTDP-L-rhamnose + NADP+ <=> dTDP-4-dehydro-beta-L-rhamnose + NADPH + H+ (R02777, EC 1.1.1.133). Catalysed by dTDP-4-dehydrorhamnose reductase: rfbD (DNR44_008020).

Modules complete in this genome
- dTDP-L-Rha biosynthesis, Glc-1P => dTDP-L-Rha (M00793)
